Naphthalene degradation in Streptomyces parvulus
Subsystem of KBase model GCF_001660045.1, a genome-scale metabolic model of Streptomyces parvulus. It holds 3 reactions and 2 genes.
The model file names no subsystems; reactions are grouped by the subsystem or pathway that their identifiers have in BiGG, VMH, KEGG or MetaCyc, so a group may be only a fragment of its pathway.

1. salicylate,NADH:oxygen oxidoreductase (1-hydroxylating,decarboxylating) (rxn04724_c0), EC 1.14.13.1
   NADH + O2 + 2 H+ + 3-Methylsalicylate => H2O + NAD + CO2 + 3-Methylcatechol  (cytosol)
   Genes: Spa2297_RS32770 and Spa2297_RS23955

2. salicylate,NADH:oxygen oxidoreductase (1-hydroxylating,decarboxylating) (rxn04748_c0), EC 1.14.13.1
   NADH + O2 + 2 H+ + m-Cresotic acid => H2O + NAD + CO2 + 4-Methylcatechol  (cytosol)
   Genes: Spa2297_RS32770 and Spa2297_RS23955

3. salicylate,NADH:oxygen oxidoreductase (1-hydroxylating,decarboxylating) (rxn04745_c0), EC 1.14.13.1
   NADH + O2 + 2 H+ + 4-Hydroxymethylsalicylate => H2O + NAD + CO2 + 4-Hydroxymethylcatechol  (cytosol)
   Genes: Spa2297_RS32770 and Spa2297_RS23955

Genes: Spa2297_RS32770, Spa2297_RS23955